Nucleotide excision repair - Cydia strobilella (spruce-seed moth)
KEGG pathway cstb03420
Organism: Cydia strobilella (spruce-seed moth) (Eukaryotes > Animals > Insects > Lepidoptera)
Genes are placed on KEGG's reference pathway by orthology. The organism may not use every step.
Class: Genetic Information Processing > Replication and repair

Nucleotide excision repair (NER) is a mechanism to recognize and repair bulky DNA damage caused by compounds, environmental carcinogens, and exposure to UV-light. In humans hereditary defects in the NER pathway are linked to at least three diseases: xeroderma pigmentosum (XP), Cockayne syndrome (CS), and trichothiodystrophy (TTD). The repair of damaged DNA involves at least 30 polypeptides within two different sub-pathways of NER known as transcription-coupled repair (TCR-NER) and global genome repair (GGR-NER). TCR refers to the expedited repair of lesions located in the actively transcribed strand of genes by RNA polymerase II (RNAP II). In GGR-NER the first step of damage recognition involves XPC-hHR23B complex together with XPE complex (in prokaryotes, uvrAB complex). The following steps of GGR-NER and TCR-NER are similar.

## Genes
Cdk7 (134748728): cyclin-dependent kinase 7 [K02202; EC 2.7.11.22, 2.7.11.23]
DNApol-epsilon255 (134748277): DNA polymerase epsilon catalytic subunit 1 [K02324; EC 2.7.7.7]
DNApol-epsilon58 (134753996): DNA polymerase epsilon subunit 2 [K02325; EC 2.7.7.7]
Chrac-14 (134751794): DNA polymerase epsilon subunit 3 [K02326; EC 2.7.7.7]
PolD1 (134742153): DNA polymerase delta catalytic subunit [K02327; EC 2.7.7.7]
PolD2 (134745142): DNA polymerase delta subunit 2 [K02328]
134752786: uncharacterized protein LOC134752786 isoform X1 [K03006; EC 2.7.7.6]
RpII215 (134755831): DNA-directed RNA polymerase II subunit RPB1 [K03006; EC 2.7.7.6]
Rpb10 (134751470): DNA-directed RNA polymerases I, II, and III subunit RPABC5 [K03007]
Rpb11 (134742418): DNA-directed RNA polymerase II subunit RPB11 [K03008]
Rpb12 (134756278): DNA-directed RNA polymerases I, II, and III subunit RPABC4 [K03009]
RpII140 (134740725): DNA-directed RNA polymerase II subunit RPB2 [K03010; EC 2.7.7.6]
RpII33 (134748111): DNA-directed RNA polymerase II subunit RPB3 [K03011]
Polr2D (134746127): DNA-directed RNA polymerase II subunit RPB4 [K03012]
Rpb5 (134749439): DNA-directed RNA polymerases I, II, and III subunit RPABC1 [K03013]
RpII18 (134756151): DNA-directed RNA polymerases I, II, and III subunit RPABC2 [K03014]
Rpb7 (134748174): DNA-directed RNA polymerase II subunit RPB7 [K03015]
Rpb8 (134752244): DNA-directed RNA polymerases I, II, and III subunit RPABC3 [K03016]
RpII15 (134753822): DNA-directed RNA polymerase II subunit RPB9 [K03017]
Tfb1 (134746026): transcription initiation factor TFIIH subunit 1 [K03141]
Ssl1 (134746044): transcription initiation factor TFIIH subunit 2 [K03142]
Tfb4 (134750539): transcription initiation factor TFIIH subunit 3 [K03143]
mrn (134749327): transcription initiation factor TFIIH subunit 4 [K03144]
134750451: DNA polymerase delta subunit 3 [K03504]
PolE4 (134743072): DNA polymerase epsilon subunit 4 [K03506; EC 2.7.7.7]
Roc1a (134741555): RING-box protein 1A [K03868; EC 2.3.2.32]
PCNA (134743260): proliferating cell nuclear antigen [K04802]
CycH (134743915): cyclin H [K06634]
RpA-70 (134746018): replication factor A1 [K07466]
Cul4 (134755642): cullin 4 [K10609]
pic (134748278): DNA damage-binding protein 1 [K10610]
RPA2 (134746056): replication factor A2 [K10739]
DNAlig1 (134750951): DNA ligase 1 [K10747; EC 6.5.1.1, 6.5.1.6, 6.5.1.7]
Gnf1 (134754178): replication factor C subunit 1 [K10754]
134754903: replication factor C subunit 4 [K10755]
RfC3 (134746145): replication factor C subunit 5 isoform X1 [K10756]
Xpc (134741493): xeroderma pigmentosum group C-complementing protein [K10838]
Rad23 (134742099): UV excision repair protein RAD23 [K10839]
134752223: centrin-2 [K10840]
134744139: DNA excision repair protein ERCC-6 [K10841]
Mat1 (134753496): CDK-activating kinase assembly factor MAT1 [K10842]
hay (134745210): general transcription and DNA repair factor IIH helicase subunit XPB [K10843; EC 5.6.2.4]
Xpd (134748753): general transcription and DNA repair factor IIH helicase subunit XPD [K10844; EC 5.6.2.3]
Tfb5 (134746517): TFIIH basal transcription factor complex TTD-A subunit [K10845]
mus201 (134740774): DNA excision repair protein ERCC-5 [K10846]
Xpac (134756099): DNA-repair protein complementing XP-A cells [K10847]
mei-9 (134744970): DNA excision repair protein ERCC-4 [K10848; EC 3.1.-.-]
Ercc1 (134743320): DNA excision repair protein ERCC-1 [K10849]
Polr2M (134741979): DNA-directed RNA polymerase II subunit GRINL1A [K21987]
